L-isoleucine biosynthesis in Cellulomonas soli

Class: Amino-acid biosynthesis. Proteins placed by automatic annotation (unreviewed entries).

Sub-pathway: 2-oxobutanoate from L-threonine
Step 1 of 1: threonine ammonia-lyase (EC 4.3.1.19). Genes: CSO01_28160 (A0A512PFY6)
  L-threonine = 2-oxobutanoate + NH4(+) [RHEA:22108]

Sub-pathway: 2-oxobutanoate from pyruvate
Step 1 of 3: (R)-citramalate synthase (EC 2.3.3.21). Genes: cimA (CSO01_37130, A0A512PIG2)
  pyruvate + acetyl-CoA + H2O = (3R)-citramalate + CoA + H(+) [RHEA:19045]

Sub-pathway: L-isoleucine from 2-oxobutanoate
Step 1 of 4: acetolactate synthase (EC 2.2.1.6). Genes: ilvH (CSO01_37080, A0A512PII6), CSO01_37070 (A0A512PIN0)
  2 pyruvate + H(+) = (2S)-2-acetolactate + CO2 [RHEA:25249]
Step 2 of 4: ketol-acid reductoisomerase (NADP(+)) (EC 1.1.1.86); ketol-acid reductoisomerase [NAD(P)(+)] (EC 1.1.1.383). Genes: ilvC (CSO01_37090, A0A512PIG4)
  (2R)-2,3-dihydroxy-3-methylbutanoate + NADP(+) = (2S)-2-acetolactate + NADPH + H(+) [RHEA:22068]
  (2R,3R)-2,3-dihydroxy-3-methylpentanoate + NADP(+) = (S)-2-ethyl-2-hydroxy-3-oxobutanoate + NADPH + H(+) [RHEA:13493]
Step 3 of 4: dihydroxy-acid dehydratase (EC 4.2.1.9). Genes: ilvD_1 (CSO01_29890, A0A512PGE9), ilvD_2 (CSO01_37040, A0A512PIF9)
  (2R,3R)-2,3-dihydroxy-3-methylpentanoate = (S)-3-methyl-2-oxopentanoate + H2O [RHEA:27694]
  (2R)-2,3-dihydroxy-3-methylbutanoate = 3-methyl-2-oxobutanoate + H2O [RHEA:24809]
Step 4 of 4: branched-chain-amino-acid transaminase (EC 2.6.1.42). Genes: ilvE (CSO01_37120, A0A512PII0)
  L-isoleucine + 2-oxoglutarate = (S)-3-methyl-2-oxopentanoate + L-glutamate [RHEA:24801]
  L-leucine + 2-oxoglutarate = 4-methyl-2-oxopentanoate + L-glutamate [RHEA:18321]
  L-valine + 2-oxoglutarate = 3-methyl-2-oxobutanoate + L-glutamate [RHEA:24813]
